One subsystem of Gut microbiome atlas model msp_2009, a genome-scale metabolic model of unclassified Ruminococcaceae (metagenomic species pangenome msp_2009): 8 reactions.
The model file names no subsystems; reactions are grouped by the subsystem or pathway that their identifiers have in BiGG, VMH, KEGG or MetaCyc, so a group may be only a fragment of its pathway.

reaction | equation | compartment | EC | gene rule | PMID
Butanoyl-CoA:orthophosphate butanoyltransferase | Phosphate + H+ + Butyryl-CoA ⇌ CoA + Butanoylphosphate | cytosol | 2.3.1.19 | - | -
4-Hydroxybutanoate:NAD+ oxidoreductase | NADH + H+ + 4-Oxobutanoate → NAD + 4-Hydroxybutanoate | cytosol | 1.1.1.61 | - | -
acetyl-CoA: 4-hydroxybutanoate CoA transferase | Acetyl-CoA + 4-Hydroxybutanoate ⇌ Acetate + 4-Hydroxybutyryl-CoA | cytosol | 2.8.3.- | - | -
(E)-Glutaconate CoA-transferase | Acetyl-CoA + 2-Hydroxyglutarate ⇌ Acetate + 2-Hydroxyglutaryl-CoA | cytosol | 2.8.3.12 | - | -
4-hydroxybutyryl-CoA dehydratase | 4-Hydroxybutyryl-CoA ⇌ H2O + 3-Butenoyl-CoA | cytosol | 4.2.1.120 | - | -
Vinylacetyl-CoA delta3-delta2-isomerase | 3-Butenoyl-CoA ⇌ Crotonyl-CoA | cytosol | 5.3.3.3 | - | -
rxn02527 | NADH + H+ + Butanal → NAD + n-Butanol | cytosol | 1.1.1.- | - | -
rxn02528 | NADPH + H+ + Butanal ⇌ NADP + n-Butanol | cytosol | 1.1.1.- | - | -

Subsystem: Butanoate metabolism